Menaquinone biosynthesis in Berryella intestinalis 68-1-3

Genome GCF_000814825.1 (Actinomycetota); 4 of 12 orthologous groups present.

- MenE/FadK, O-succinylbenzoic acid-CoA ligase (COG0318; EC 6.2.1.26): JI75_RS00205 (WP_039687869.1, 502 aa), JI75_RS06740 (WP_039689736.1, 549 aa), JI75_RS06940 (WP_039689800.1, 547 aa), JI75_RS07500 (WP_158407636.1, 525 aa), JI75_RS07550 (WP_039689980.1, 546 aa)
- FadM, 1,4-dihydroxy-2-naphthoyl-CoA hydrolase (COG0824; EC 3.1.2.28): JI75_RS04045 (WP_039688959.1, 148 aa)
- MenA, 1,4-dihydroxy-2-naphthoate polyprenyltransferase (COG1575; EC 2.5.1.74): JI75_RS04050 (WP_240993223.1, 315 aa)
- MtnN, Futalosine hydrolase (COG0775; EC 3.2.2.26): JI75_RS05095 (WP_039689279.1, 233 aa)
Not found in this genome: MenF (COG1169), MenD (COG1165), MenH (COG0596), MenC (COG1441), MenB (COG0447), MqnA (COG1427), Add (COG1816), MqnD (COG2107)
